# RNA biosynthesis > transcriptional regulation > transcription factor (Trihelix)

Organism: Utricularia gibba
Source: MapMan bin assignment (PLAZA 5.0)

Genes assigned to this bin (33):
unitig_85.g27293 unitig_8.g3142 unitig_748.g7119 unitig_899.g15207 unitig_32.g11270 unitig_899.g14707 unitig_46.g18262 unitig_748.g7120 unitig_49.g30744 unitig_699.g19363 unitig_899.g14731 unitig_747.g21510 unitig_748.g7702 unitig_8.g4725 unitig_0.g2106 unitig_746.g26771 unitig_82.g27048 unitig_8.g4141 unitig_578.g15767 unitig_49.g30743 unitig_4.g30330 unitig_26.g9087 unitig_21.g20518 unitig_748.g7564 unitig_88.g27783
unitig_37.g12868 unitig_22.g6417 unitig_699.g19380 unitig_0.g2758 unitig_32.g11528 unitig_736.g22734 unitig_699.g19712 unitig_748.g8238

Identifier: 15.5.20
Parent bin: RNA biosynthesis > transcriptional regulation
